Organism: Rattus norvegicus (translated from human by orthology)
Evidence: text mining, prediction, high-throughput screens or automatic expansion of pathway diagrams; not curated as such by hand

Text-mined or predicted regulation:
- Transcription factors without a cited paper, each regulates transcription of [this gene product]: A0A8I5ZMQ8 [ENCODE-proximal, HOCOMOCO, JASPAR, PAZAR, DoRothEA confidence C]; E2f4, Foxa1, Gata3 [PAZAR, DoRothEA confidence D]

Target: A6K392
Identifier: A6K392